One subsystem of EMBL GEMs Bosea vaviloviae SD260, a genome-scale metabolic model of Bosea vaviloviae SD260: 15 reactions and 10 genes.
The model file names no subsystems; reactions are grouped by the subsystem or pathway that their identifiers have in BiGG, VMH, KEGG or MetaCyc, so a group may be only a fragment of its pathway.

- D-Arabinose 5-phosphate + H2O + Phosphoenolpyruvate → 3-Deoxy-D-manno-octulosonate 8-phosphate + Phosphate in the cytosol. 3-deoxy -D-manno-octulosonic -acid 8-phosphate synthase (EC 2.5.1.55), encoded by WP_054208711.1.
- H2O + 3-Deoxy-D-manno-octulosonate 8-phosphate → 3-Deoxy-D-manno-2-octulosonate + Phosphate in the cytosol. 3-deoxy-manno-octulosonate-8-phosphatase (EC 3.1.3.45), no gene assigned.
- CTP + 3-Deoxy-D-manno-2-octulosonate → CMP-3-deoxy-D-manno-octulosonate + Diphosphate in the cytosol. 3-deoxy-manno-octulosonate cytidylyltransferase (EC 2.7.7.38), encoded by WP_054208137.1.
- CMP-3-deoxy-D-manno-octulosonate + 2,3,2'3'-Tetrakis(beta-hydroxymyristoyl)-D-glucosaminyl-1,6-beta-D-glucosamine 1,4'-bisphosphate → CMP + H+ + KDO-lipid IV(A) in the cytosol. 3-deoxy-D-manno-octulosonic acid transferase (EC 2.4.99.12), encoded by WP_054207345.1.
- CMP-3-deoxy-D-manno-octulosonate + KDO-lipid IV(A) → CMP + H+ + KDO(2)-lipid IV(A) in the cytosol. 3-deoxy-D-manno-octulosonic acid transferase (EC 2.4.99.13), encoded by WP_054207345.1.
- Undecaprenyl phosphate + UDPgalactose → UMP + Undecaprenyl-diphosphate-galactose in the cytosol. Galactosyltransferase LPS O antigen biosynthesis, no gene assigned.
- DTDP-L-rhamnose + Undecaprenyl-diphosphate-galactose → DTDP + H+ + Undecaprenyl-diphosphate-galactose-rhamnose in the cytosol. Rhamnosyl transferase LPS O antigen biosynthesis, no gene assigned.
- GDP-D-mannose + Undecaprenyl-diphosphate-galactose-rhamnose → GDP + H+ + Undecaprenyl-diphosphate-galactose-rhamnose-mannose in the cytosol. Mannosyl transferase LPS O antigen biosynthesis, no gene assigned.
- Undecaprenyl-diphosphate-galactose-rhamnose-mannose + CDP-abequose → CDP + H+ + Undecaprenyl diphosphate galactose-rhamnose-mannose-abequose in the cytosol. Abequosyl transferase LPS O antigen biosynthesis, no gene assigned.
- (R)-3-Hydroxytetradecanoyl-[acyl-carrier protein] + UDP-N-acetyl-D-glucosamine ⇌ Acyl carrier protein + UDP-3-O-(3-hydroxytetradecanoyl)-N-acetylglucosamine in the cytosol. UDP-N-acetylglucosamine acyltransferase (EC 2.3.1.129), encoded by WP_054207950.1 or (WP_054207921.1 and WP_054207950.1).
- H2O + UDP-3-O-(3-hydroxytetradecanoyl)-N-acetylglucosamine → Acetate + UDP-3-O-(3-hydroxytetradecanoyl)-D-glucosamine in the cytosol. UDP-3-O-acetylglucosamine deacetylase (EC 3.5.1.108), encoded by WP_054210715.1.
- (R)-3-Hydroxytetradecanoyl-[acyl-carrier protein] + UDP-3-O-(3-hydroxytetradecanoyl)-D-glucosamine → Acyl carrier protein + H+ + UDP-2,3-bis(3-hydroxytetradecanoyl)glucosamine in the cytosol. UDP-3-O-(3-hydroxymyristoyl)glucosamine acyltransferase (EC 2.3.1.191), encoded by WP_054207948.1.
- 2,3-Bis(3-hydroxytetradecanoyl)-beta-D-glucosaminyl 1-phosphate + UDP-2,3-bis(3-hydroxytetradecanoyl)glucosamine → H+ + Lipid A Disaccharide + UDP in the cytosol. Lipid A disaccaride synthase (EC 2.4.1.182), encoded by WP_054207952.1.
- ATP + Lipid A Disaccharide → ADP + H+ + 2,3,2'3'-Tetrakis(beta-hydroxymyristoyl)-D-glucosaminyl-1,6-beta-D-glucosamine 1,4'-bisphosphate in the cytosol. Tetraacyldisaccharide 4'kinase (EC 2.7.1.130), encoded by WP_054207344.1.
- H2O + UDP-2,3-bis(3-hydroxytetradecanoyl)glucosamine → 2 H+ + 2,3-Bis(3-hydroxytetradecanoyl)-beta-D-glucosaminyl 1-phosphate + UMP in the cytosol. UDP-sugar hydrolase (EC 3.6.1.54), encoded by WP_054207198.1.

Subsystem: Lipopolysaccharide Biosynthesis / Recycling